Lipoprotein biosynthesis (N-acyl transfer) in Mycolicibacterium peregrinum

Class: Protein modification. Proteins placed by automatic annotation (unreviewed entries).

Member: apolipoprotein N-acyltransferase (EC 2.3.1.269). Genes: lnt (EJD98_19175, A0A4Z0HR66)
  N-terminal S-1,2-diacyl-sn-glyceryl-L-cysteinyl-[lipoprotein] + a glycerophospholipid = N-acyl-S-1,2-diacyl-sn-glyceryl-L-cysteinyl-[lipoprotein] + a 2-acyl-sn-glycero-3-phospholipid + H(+) [RHEA:48228]
